Target: A0A8I5ZQY7
Organism: Rattus norvegicus (translated from human by orthology)
Evidence: text mining, prediction, high-throughput screens or automatic expansion of pathway diagrams; not curated as such by hand
Identifier: A0A8I5ZQY7

Text-mined or predicted regulation:
Transcription factors without a cited paper, each regulates transcription of A0A8I5ZQY7: A0A8I5ZMQ8, E2f4, Egr1, Esr1, Fos, Foxa1, Foxp1, Gata2, Gata3, Hnf4a, Mitf, Tfap2c [PAZAR, DoRothEA confidence D]; E2f6 [ENCODE-proximal]